Asparagine biosynthesis in Aeoliella mucimassa Pan181

Genome GCF_007748035.1 (Planctomycetota); 1 of 2 orthologous groups present.

- AsnB, Asparagine synthetase B (glutamine-hydrolyzing) (COG0367; EC 6.3.5.4): Pan181_RS09025 (WP_197529072.1, 534 aa)
Not found in this genome: AsnA (COG2502)
